Glycogen biosynthesis in Neiella marina

Class: Glycan biosynthesis. Proteins placed by automatic annotation (unreviewed entries).

Member: glucose-1-phosphate adenylyltransferase (EC 2.7.7.27). Genes: glgC1 (GCM10011369_30510, A0A8J2U8U3), glgC2 (GCM10011369_36270, A0A8J2UAN0)
  alpha-D-glucose 1-phosphate + ATP + H(+) = ADP-alpha-D-glucose + diphosphate [RHEA:12120]
Member: starch synthase (EC 2.4.1.21). Genes: glgA (GCM10011369_32620, A0A8J2U942)
  [(1->4)-alpha-D-glucosyl](n) + ADP-alpha-D-glucose = [(1->4)-alpha-D-glucosyl](n+1) + ADP + H(+) [RHEA:18189]
Other members. Genes: glgB (GCM10011369_10020, A0A8J2U372)
